RNPEPL1
Organism: Homo sapiens

Predicted complexes listed under this subunit:
1. RNPEPL1, DKK4 [hu.MAP2, hu.MAP3]